Urate degradation in Silicimonas algicola

Class: Purine metabolism. Proteins placed by automatic annotation (unreviewed entries).

Other members. Genes: C8D95_102311 (A0A316GBS9)
